Bacillus sp. BS98
=================

Carbohydrate-active enzymes of this genome, by CAZy family (locus or protein name [GenBank protein]).
Taxonomy ID: 2608254
Lineage: cellular organisms; Bacteria; Bacillati; Bacillota; Bacilli; Caryophanales; Bacillaceae; Bacillus; unclassified Bacillus (in: firmicutes)
Glycoside Hydrolases (GH) in 37 proteins; GlycosylTransferases (GT) in 53 proteins; Carbohydrate Esterases (CE) in 13 proteins; Auxiliary Activitys (AA) in 3 proteins; Carbohydrate-Binding Modules (CBM) in 17 proteins

GH1
  F0362_05020 (AscB) [QEQ16029.1]
  F0362_29055 (AscB) [QEQ20763.1]
GH3
  F0362_14750 [QEQ17824.1]
  F0362_14750 [QEQ17824.1]
GH4
  F0362_25630 (CelF) [QEQ19867.1]
GH8
  F0362_13215 [QEQ17540.1]
  F0362_13215 [QEQ17540.1]
GH13
  F0362_19730 (MalL) [QEQ18771.1]
  F0362_03305 (TreC) [QEQ15731.1]
  F0362_03305 (TreC) [QEQ15731.1]
  F0362_16950 (AmyS) [QEQ18237.1]
  F0362_02215 [QEQ15539.1]
  F0362_05880 [QEQ20164.1]
GH18
  F0362_17100 [QEQ18266.1]
  F0362_18225 [QEQ18480.1]
GH18+CBM2
  F0362_02290 [QEQ15554.1]
  F0362_02290 [QEQ15554.1]
GH18+CE4+GT2
  F0362_16635 [QEQ18176.1]
  F0362_16635 [QEQ18176.1]
GH23
  F0362_08500 [QEQ16675.1]
  F0362_08500 [QEQ16675.1]
  F0362_18090 [QEQ18455.1]
  F0362_18090 [QEQ18455.1]
  F0362_28195 [QEQ20441.1]
  F0362_29610 [QEQ20696.1]
  F0362_28475 [QEQ20487.1]
  F0362_29205 [QEQ20627.1]
GH25
  F0362_18080 [QEQ18453.1]
  F0362_18080 [QEQ18453.1]
  F0362_17870 [QEQ18413.1]
  F0362_16720 [QEQ18192.1]
  F0362_11410 [QEQ17207.1]
GH73
  F0362_02365 [QEQ15567.1]
  F0362_06340 [QEQ16267.1]
  F0362_06340 [QEQ16267.1]
GH113
  F0362_15840 [QEQ18028.1]
GH126
  F0362_25705 [QEQ19880.1]
GH170
  F0362_04340 [QEQ15908.1]
  F0362_04165 [QEQ15874.1]
  F0362_04195 [QEQ15880.1]
GHnc
  F0362_09885 [QEQ16924.1]
GT1
  F0362_13790 [QEQ17642.1]
  F0362_10395 [QEQ17017.1]
  F0362_10395 [QEQ17017.1]
  F0362_13050 [QEQ17508.1]
GT2
  F0362_16650 [QEQ18179.1]
  F0362_18045 [QEQ18447.1]
  F0362_11190 [QEQ17163.1]
  F0362_10755 [QEQ17080.1]
  F0362_10755 [QEQ17080.1]
  F0362_20555 [QEQ18927.1]
  F0362_06135 [QEQ16231.1]
  F0362_25780 [QEQ19895.1]
  F0362_26780 [QEQ20091.1]
  F0362_26750 [QEQ20085.1]
  F0362_28705 [QEQ20543.1]
  F0362_06155 [QEQ20166.1]
GT2+GT2
  F0362_02610 [QEQ15613.1]
  F0362_02610 [QEQ15613.1]
  F0362_09765 [QEQ16902.1]
  F0362_09765 [QEQ16902.1]
  F0362_02595 [QEQ20151.1]
GT4
  F0362_18035 [QEQ18445.1]
  F0362_18030 [QEQ18444.1]
  F0362_23460 [QEQ19485.1]
  F0362_18055 [QEQ18449.1]
  F0362_18050 [QEQ18448.1]
  F0362_07890 (BshA) [QEQ16563.1]
  F0362_25945 [QEQ19928.1]
  F0362_25940 [QEQ19927.1]
  F0362_26715 [QEQ20078.1]
  F0362_25965 [QEQ19932.1]
GT4+GT2
  F0362_01650 [QEQ15437.1]
  F0362_01650 [QEQ15437.1]
GT5
  F0362_24000 (GlgA) [QEQ19589.1]
  F0362_24000 (GlgA) [QEQ19589.1]
GT26
  F0362_26710 [QEQ20077.1]
GT28
  F0362_02630 [QEQ15616.1]
  F0362_20975 [QEQ19007.1]
  F0362_18360 [QEQ18506.1]
  F0362_19185 (MurG) [QEQ18664.1]
GT35
  F0362_23995 (GlgP) [QEQ19588.1]
GT51
  F0362_02875 [QEQ15647.1]
  F0362_07960 [QEQ16577.1]
  F0362_11460 [QEQ17217.1]
  F0362_11460 [QEQ17217.1]
  F0362_05500 [QEQ16116.1]
  F0362_07490 [QEQ16484.1]
  F0362_26480 [QEQ20031.1]
GT102
  F0362_11195 [QEQ17164.1]
  F0362_11195 [QEQ17164.1]
GT119
  F0362_19190 (SpovE) [QEQ18665.1]
  F0362_19380 [QEQ18702.1]
  F0362_09515 [QEQ16860.1]
  F0362_20485 [QEQ18913.1]
  F0362_27320 [QEQ20311.1]
  F0362_29195 [QEQ20626.1]
  F0362_06130 [QEQ16230.1]
GT122
  F0362_25935 [QEQ19926.1]
  F0362_18040 [QEQ18446.1]
CE4
  F0362_02500 (PdaA) [QEQ15593.1]
  F0362_14515 [QEQ17779.1]
  F0362_18660 [QEQ18561.1]
  F0362_00880 (PdaB) [QEQ15329.1]
  F0362_09075 [QEQ16785.1]
  F0362_09845 [QEQ16917.1]
  F0362_17580 (PdaB) [QEQ18356.1]
  F0362_09910 [QEQ16929.1]
  F0362_28930 [QEQ20581.1]
  F0362_25605 [QEQ19862.1]
CE9
  F0362_19945 (NagA) [QEQ20243.1]
CE14
  F0362_07885 (Bshb1) [QEQ16562.1]
AA10
  F0362_13920 [QEQ17667.1]
AA10+CBM5
  F0362_13780 [QEQ17640.1]
  F0362_12325 [QEQ17376.1]
  F0362_12325 [QEQ17376.1]
CBM32
  F0362_12915 [QEQ17484.1]
  F0362_29080 [QEQ20607.1]
CBM34+GH13
  F0362_19725 [QEQ18770.1]
  F0362_19725 [QEQ18770.1]
CBM41+CBM48+GH13
  F0362_13505 (PulA) [QEQ17588.1]
  F0362_13505 (PulA) [QEQ17588.1]
CBM48+GH13
  F0362_24015 (GlgB) [QEQ19592.1]
CBM50
  F0362_07615 [QEQ16509.1]
  F0362_21850 (ExsA) [QEQ19174.1]
  F0362_21850 (ExsA) [QEQ19174.1]
  F0362_07650 [QEQ16516.1]
  F0362_22015 (SpoviD) [QEQ19207.1]
  F0362_22015 (SpoviD) [QEQ19207.1]
CBM50+CBM50
  F0362_18440 [QEQ18518.1]
  F0362_18440 [QEQ18518.1]
CBM50+CBM50+GH18
  F0362_17535 [QEQ18348.1]
CBM68+CBM48+GH13
  F0362_23175 (PulA) [QEQ20258.1]